D-ribose degradation in Trichococcus palustris

Class: Carbohydrate metabolism. Proteins placed by automatic annotation (unreviewed entries).

Sub-pathway: D-ribose 5-phosphate from beta-D-ribopyranose
Step 1 of 2: D-ribose pyranase (EC 5.4.99.62). Genes: rbsD (Tpal_2251, A0A143YVQ5)
  beta-D-ribopyranose = beta-D-ribofuranose [RHEA:25432]
Step 2 of 2: ribokinase (EC 2.7.1.15). Genes: rbsK (Tpal_2252, A0A143YV50)
  D-ribose + ATP = D-ribose 5-phosphate + ADP + H(+) [RHEA:13697]
